# Protein processing in endoplasmic reticulum - Methanofervidicoccus sp. A16
KEGG pathway metf04141
Organism: Methanofervidicoccus sp. A16 (Prokaryotes > Archaea > Methanobacteriota > Methanofervidicoccus)
The steps and any description are KEGG's general ones. This genome's genes are matched to them by orthology.
Class: Genetic Information Processing > Folding, sorting and degradation

[Genes]
  CFE53_04345: protein translocase SEC61 complex subunit gamma [K07342]
  CFE53_05875: AAA family ATPase [K13525]
  CFE53_04225: heat-shock protein [K13993]
  CFE53_06505: translation initiation factor IF-2 subunit alpha [K03237]
